L-glutamate biosynthesis via GLT pathway in Panicum miliaceum

Class: Amino-acid biosynthesis. Proteins placed by automatic annotation (unreviewed entries).

Sub-pathway: L-glutamate from 2-oxoglutarate and L-glutamine (NAD(+) route)
Step 1 of 1: glutamate synthase (NADH) (EC 1.4.1.14). Genes: C2845_PM08G22160 (A0A3L6R0K3), C2845_PM06G01620 (A0A3L6RD84), C2845_PM07G19010 (A0A3L6SMZ3), C2845_PM05G30280 (A0A3L6SWF2)
  2 L-glutamate + NAD(+) = L-glutamine + 2-oxoglutarate + NADH + H(+) [RHEA:13753]
